flavonoid biosynthesis

Organism: Dianthus caryophyllus
Source: CarnationCyc enzyme list, placed on PMN pathways by enzyme name (computationally predicted pathway/genome database)

Steps:
1. 4-coumarate + coenzyme A + ATP => (E)-4-coumaroyl-CoA + AMP + diphosphate (EC 6.2.1.12; 4-COUMARATE--COA-LIGASE-RXN)
   enzyme: 4-coumarate--CoA ligase, encoded by DCA17014, DCA18926, DCA18927, DCA51194, DCA19750, DCA19774, DCA6248, DCA31370, DCA40501, DCA47092, DCA53757, DCA34373, DCA59001, DCA59002
2. 3 H+ + (E)-4-coumaroyl-CoA + 3 malonyl-CoA => naringenin chalcone + 3 CO2 + 4 coenzyme A (EC 2.3.1.74; NARINGENIN-CHALCONE-SYNTHASE-RXN)
   enzyme: naringenin-chalcone synthase, encoded by DCA3769, DCA3771, DCA3772, DCA51423, DCA57932, DCA48711, DCA58876
3. naringenin chalcone => (2S)-naringenin (EC 5.5.1.6; APIGNAR-RXN)
   enzyme: Chalcone isomerase, encoded by DCA50271, DCA37565, DCA60977, DCA60978, DCA60979, DCA42712
4. (2S)-naringenin + 2-oxoglutarate + dioxygen => (+)-dihydrokaempferol + succinate + CO2 (EC 1.14.11.9; NARINGENIN-3-DIOXYGENASE-RXN)
   no enzyme is linked to this step in the database
5. 4 H+ + (E)-4-coumaroyl-CoA + 3 malonyl-CoA + NADPH => isoliquiritigenin + 4 coenzyme A + 3 CO2 + NADP+ + H2O (EC 2.3.1.170; RXN-3142)
   no enzyme is linked to this step in the database
   follows step 1

Genes (27): DCA17014, DCA18926, DCA18927, DCA51194, DCA19750, DCA19774, DCA6248, DCA31370, DCA40501, DCA47092, DCA53757, DCA34373, DCA59001, DCA59002, DCA3769, DCA3771, DCA3772, DCA51423, DCA57932, DCA48711, DCA58876, DCA50271, DCA37565, DCA60977, DCA60978, DCA60979, DCA42712

Identifier: PWY1F-FLAVSYN
Synonyms: flavonoid biosynthesis
Pathway class: Flavonoid Biosynthesis
Linked pathways: 4-coumarate -> phenylpropanoid biosynthesis, initial reactions; (+)-dihydrokaempferol -> flavonol biosynthesis -> leucopelargonidin and leucocyanidin biosynthesis
Evidence in the reference record: experimental
References: PMID 10536025

Summary (from the reference record of this pathway):
Flavonoids are secondary metabolites formed from phenylpropanoid and fatty acid derivatives and have important functions, acting as UV-B protectors [PMID 11724379], attractors of pollinators and seed dispersers, insect feeding attractors, anti-feedants, signal molecules in legume-rhizobium bacteria interactions [PMID 3738520], and fungicides. Flavonoids have also received a lot of attention due to their effect of human health. In some plant species, flavonoids are required for fertility, but this is not the case in Arabidopsis [PMID 8672888]. Biosynthesis is thought to occur in the cytoplasm through enzymes that are associated with the endoplasmatic reticulum membranes [PMID 3321063] where the enzymes form a large, macromolecular complex [PMID 10536025]. The structure of the major flavonoids in Arabidopsis have recently been described [PMID 10514319]. Under greenhouse conditions, only kaempferol glycosides accumulate in Arabidopsis. With higher UV exposure, quercetin metabolites can be detected as well [PMID 10514319]. Most flavonoids accumulate in the vacuole, the cuticular wax and in the cell wall [PMID 10975502]. Flavonoids constitute a relatively diverse family of aromatic molecules that are derived from Phenylalanine and malonyl-coenzyme A (CoA; via the fatty acidic pathway). [PMID 11402179] There are six major subgroups found in most higher plants: the chalcones, flavones, flavonols, flavandiols, anthocyanins, and condensed tannins (proanthocyanidins); a seventh group, the aurones, are not ubiquitos. Isoflavonoids are found mostly in legumes but also in a small number of non-legume plants and another specialized form of flavonoids, the phlobaphenes (monomers: 3-deoxyanthocyanins), have been detected in only a few species so far. Stilbenes, closely related to flavonoids, are synthesized by yet another group of unrelated species.
